Riboflavin metabolism in Bipolaris sorokiniana
Subsystem of Bipolaris_sorokiniana_COBRApy_compatible (JorgeAEP/JorgeEspejel_MasterThesis), a genome-scale metabolic model of Bipolaris sorokiniana. It holds 13 reactions and 20 genes.

1. FAD nucleotidohydrolase, EC 3.6.1.9, 3.6.1.18
   H2O + FAD <=> AMP + FMN  (system)
   Genes: COCSADRAFT_120120
   Note: Included by getKEGGModelForOrganism (using HMMs)

2. ATP:FMN adenylyltransferase, EC 2.7.7.2
   ATP + FMN <=> Diphosphate + FAD  (system)
   Genes: COCSADRAFT_131958
   Note: Included by getKEGGModelForOrganism (using HMMs)

3. riboflavin-5-phosphate phosphohydrolase, EC 3.1.3.2, 3.1.3.102
   H2O + FMN <=> Orthophosphate + Riboflavin  (system)
   Genes: COCSADRAFT_357295 or COCSADRAFT_35409 or COCSADRAFT_119309 or COCSADRAFT_105173 or COCSADRAFT_85665 or COCSADRAFT_76678 or COCSADRAFT_352823 or COCSADRAFT_39251
   Note: Included by getKEGGModelForOrganism (using HMMs)

4. 6,7-dimethyl-8-(1-D-ribityl)lumazine:6,7-dimethyl-8-(1-D-ribityl)lumazine 2,3-butanediyltransferase, EC 2.5.1.9
   2 6,7-Dimethyl-8-(D-ribityl)lumazine <=> Riboflavin + 5-Amino-6-(1-D-ribitylamino)uracil  (system)
   Genes: COCSADRAFT_39552
   Note: Included by getKEGGModelForOrganism (using HMMs)

5. ATP:riboflavin 5'-phosphotransferase, EC 2.7.1.26
   ATP + Riboflavin <=> ADP + FMN  (system)
   Genes: COCSADRAFT_357295 or COCSADRAFT_39251
   Note: Included by getKEGGModelForOrganism (using HMMs)

6. 5-amino-6-(D-ribitylamino)uracil butanedionetransferase, EC 2.5.1.78
   5-Amino-6-(1-D-ribitylamino)uracil + L-3,4-Dihydroxybutan-2-one 4-phosphate <=> 2 H2O + Orthophosphate + 6,7-Dimethyl-8-(D-ribityl)lumazine  (system)
   Genes: COCSADRAFT_38892
   Note: Included by getKEGGModelForOrganism (using HMMs)

7. GTP 7,8-8,9-dihydrolase (diphosphate-forming), EC 3.5.4.25
   4 H2O + GTP <=> 2 Orthophosphate + Formate + 2,5-Diamino-6-(5-phospho-D-ribosylamino)pyrimidin-4(3H)-one  (system)
   Genes: COCSADRAFT_128912 or COCSADRAFT_167486
   Note: Included by getKEGGModelForOrganism (using HMMs)

8. D-ribulose 5-phosphate formate-lyase (L-3,4-dihydroxybutan-2-one 4-phosphate-forming), EC 4.1.99.12
   D-Ribulose 5-phosphate <=> Formate + L-3,4-Dihydroxybutan-2-one 4-phosphate  (system)
   Genes: COCSADRAFT_167486
   Note: Included by getKEGGModelForOrganism (using HMMs)

9. 2,5-diamino-6-(5-phospho-D-ribitylamino)pyrimidin-4(3H)-one:NAD+ 1'-oxidoreductase, EC 1.1.1.302
   NADH + H+ + 2,5-Diamino-6-(5-phospho-D-ribosylamino)pyrimidin-4(3H)-one <=> NAD+ + 2,5-Diamino-6-(5-phospho-D-ribitylamino)pyrimidin-4(3H)-one  (system)
   Genes: COCSADRAFT_22712
   Note: Included by getKEGGModelForOrganism (using HMMs)

10. 2,5-diamino-6-(5-phospho-D-ribitylamino)pyrimidin-4(3H)-one 2-aminohydrolase
   H2O + 2,5-Diamino-6-(5-phospho-D-ribitylamino)pyrimidin-4(3H)-one <=> Ammonia + 5-Amino-6-(5'-phospho-D-ribitylamino)uracil  (system)
   Genes: COCSADRAFT_319371
   Note: Included by getKEGGModelForOrganism (using HMMs)

11. 2,5-diamino-6-(5-phospho-D-ribitylamino)pyrimidin-4(3H)-one:NADP+ 1'-oxidoreductase, EC 1.1.1.302
   NADPH + H+ + 2,5-Diamino-6-(5-phospho-D-ribosylamino)pyrimidin-4(3H)-one => NADP+ + 2,5-Diamino-6-(5-phospho-D-ribitylamino)pyrimidin-4(3H)-one  (system)
   Genes: COCSADRAFT_22712
   Note: Included by getKEGGModelForOrganism (using HMMs)

12. prenyl diphosphate diphosphate phosphohydrolase, EC 3.6.1.76, 3.6.1.-
   H2O + Dimethylallyl diphosphate => Orthophosphate + Dimethylallyl phosphate  (system)
   Genes: COCSADRAFT_37660 or COCSADRAFT_166070 or COCSADRAFT_94319
   Note: Included by getKEGGModelForOrganism (using HMMs)

13. dimethylallyl-phosphate:FMNH2 prenyltransferase, EC 2.5.1.129
   Reduced FMN + Dimethylallyl phosphate <=> Orthophosphate + Prenylated FMNH2  (system)
   Genes: COCSADRAFT_199437
   Note: Included by getKEGGModelForOrganism (using HMMs)

Genes: COCSADRAFT_39552, COCSADRAFT_120120, COCSADRAFT_131958, COCSADRAFT_128912, COCSADRAFT_167486, COCSADRAFT_357295, COCSADRAFT_35409, COCSADRAFT_119309, COCSADRAFT_105173, COCSADRAFT_85665, COCSADRAFT_76678, COCSADRAFT_352823, COCSADRAFT_39251, COCSADRAFT_38892, COCSADRAFT_22712, COCSADRAFT_319371, COCSADRAFT_199437, COCSADRAFT_37660, COCSADRAFT_166070, COCSADRAFT_94319